Carbohydrates and related molecules in Treponema brennaborense DSM 12168
Subsystem of EMBL GEMs Treponema brennaborense DSM 12168, a genome-scale metabolic model of Treponema brennaborense DSM 12168. It holds 7 reactions and 4 genes.
The model file names no subsystems; reactions are grouped by the subsystem or pathway that their identifiers have in BiGG, VMH, KEGG or MetaCyc, so a group may be only a fragment of its pathway.

reaction | equation | compartment | EC | gene rule | PMID
Arabinose reductase | L-Arabinose + H+ + Nicotinamide adenine dinucleotide phosphate - reduced <=> Nicotinamide adenine dinucleotide phosphate + L Arabinitol | cytosol | 1.1.1.2, 1.1.1.21 | WP_013757373.1 | -
Beta glucosidase  cellobiose | H2O + Cellobiose => 2 D-Glucose | extracellular space | 3.2.1.21, 3.2.1.74 | WP_013757410.1 | -
Beta glucosidase  methyl alpha D glucoside | H2O + Alpha Methyl D glucoside => D-Glucose + Methanol | extracellular space | 3.2.1.21 | WP_013757410.1 | -
Beta glucosidase | H2O + Beta Methylglucoside => D-Glucose + Methanol | extracellular space | 3.2.1.21 | WP_013757410.1 | -
Gluconokinase | ATP + D Gluconate => 6-Phospho-D-gluconate + ADP + H+ | cytosol | 2.7.1.12 | - | -
Maltodextrin glucosidase  dextrin | 2 H2O + Dextrin => 2 D-Glucose | cytosol | - | WP_013758965.1 | -
B phosphoglucomutase | Beta D glucose 6 phosphate <=> Beta D Glucose 1 phosphate | cytosol | 5.4.2.6 | WP_013757362.1 | -